One subsystem of EMBL GEMs Kamptonema formosum PCC 6407, a genome-scale metabolic model of Kamptonema formosum PCC 6407: 12 reactions and 13 genes.
The model file names no subsystems; reactions are grouped by the subsystem or pathway that their identifiers have in BiGG, VMH, KEGG or MetaCyc, so a group may be only a fragment of its pathway.

1. Beta-D-Glucose-6-phosphate NADP+ 1-oxoreductase, EC 1.1.1.49
   Nicotinamide adenine dinucleotide phosphate + Beta D glucose 6 phosphate => 6-phospho-D-glucono-1,5-lactone + H+ + Nicotinamide adenine dinucleotide phosphate - reduced  (cytosol)
   Genes: WP_007355193.1

2. Glucose 6-phosphate dehydrogenase, EC 1.1.1.49
   D-Glucose 6-phosphate + Nicotinamide adenine dinucleotide phosphate <=> 6-phospho-D-glucono-1,5-lactone + H+ + Nicotinamide adenine dinucleotide phosphate - reduced  (cytosol)
   Genes: WP_007355193.1

3. 6-phosphogluconolactonase, EC 3.1.1.31
   6-phospho-D-glucono-1,5-lactone + H2O => 6-Phospho-D-gluconate + H+  (cytosol)
   Genes: WP_007353206.1

4. Phosphogluconate dehydrogenase, EC 1.1.1.44
   6-Phospho-D-gluconate + Nicotinamide adenine dinucleotide phosphate => CO2 + Nicotinamide adenine dinucleotide phosphate - reduced + D-Ribulose 5-phosphate  (cytosol)
   Genes: WP_007354541.1

5. Ribulose 5-phosphate 3-epimerase, EC 5.1.3.1
   D-Ribulose 5-phosphate <=> D-Xylulose 5-phosphate  (cytosol)
   Genes: WP_007354094.1

6. Transketolase, EC 2.2.1.1
   Alpha-D-Ribose 5-phosphate + D-Xylulose 5-phosphate <=> Glyceraldehyde 3-phosphate + Sedoheptulose 7-phosphate  (cytosol)
   Genes: WP_007357567.1 or (WP_007354350.1 and WP_019487631.1)

7. Transaldolase, EC 2.2.1.2
   Glyceraldehyde 3-phosphate + Sedoheptulose 7-phosphate <=> D-Erythrose 4-phosphate + D-Fructose 6-phosphate  (cytosol)
   Genes: WP_007355192.1

8. Sedoheptulose 1,7-bisphosphate D-glyceraldehyde-3-phosphate-lyase, EC 4.1.2.13
   Sedoheptulose 1,7-bisphosphate <=> Dihydroxyacetone phosphate + D-Erythrose 4-phosphate  (cytosol)
   Genes: WP_007354099.1

9. Transketolase, EC 2.2.1.1
   D-Erythrose 4-phosphate + D-Xylulose 5-phosphate <=> D-Fructose 6-phosphate + Glyceraldehyde 3-phosphate  (cytosol)
   Genes: WP_007357567.1 or (WP_007354350.1 and WP_019487631.1)

10. Phosphofructokinase (s7p), EC 2.7.1.11
   ATP + Sedoheptulose 7-phosphate => ADP + H+ + Sedoheptulose 1,7-bisphosphate  (cytosol)
   Genes: WP_007355859.1

11. Sedoheptulose-bisphosphatase, EC 3.1.3.37
   H2O + Sedoheptulose 1,7-bisphosphate => Phosphate + Sedoheptulose 7-phosphate  (cytosol)
   Genes: WP_007355191.1 or WP_007355648.1

12. Ribose-5-phosphate isomerase, EC 5.3.1.6
   Alpha-D-Ribose 5-phosphate <=> D-Ribulose 5-phosphate  (cytosol)
   Genes: WP_007353688.1

Subsystem: Pentose phosphate pathway